# Cep72
Organism: Rattus norvegicus (translated from human by orthology)
Evidence: text mining, prediction, high-throughput screens or automatic expansion of pathway diagrams; not curated as such by hand
Identifier: D3ZVQ1

Text-mined or predicted regulation:
- Esr1 regulates transcription of Cep72 [HTRIdb, PAZAR, DoRothEA confidence D; PMID 18414489]
- Transcription factors without a cited paper, each regulates transcription of Cep72: A0A8I5ZMQ8, A6IHU9, E2f4, Fos, Foxa1, Gata2, Hnf4a, Mitf, Tfap2c [PAZAR, DoRothEA confidence D]; A6JCE7, Foxk2, Mbd2, Srebf2, Thap1 [ReMap, DoRothEA confidence D]